Protoheme biosynthesis in Mangrovimicrobium sediminis

Class: Porphyrin-containing compound metabolism. Proteins placed by automatic annotation (unreviewed entries).

Sub-pathway: protoheme from protoporphyrin-IX
Step 1 of 1: protoporphyrin ferrochelatase (EC 4.98.1.1); coproporphyrin ferrochelatase (EC 4.99.1.9). Genes: hemH (E4634_08615, A0A4Z0M411)
  heme b + 2 H(+) = protoporphyrin IX + Fe(2+) [RHEA:22584]
  Fe-coproporphyrin III + 2 H(+) = coproporphyrin III + Fe(2+) [RHEA:49572]

Not placed at a step:
Other members. Genes: E4634_06985 (A0A4Z0M361)
